A KEGG organism pathway
Organism: Vescimonas coprocola (Prokaryotes > Bacteria > Clostridia > Vescimonas)
Projected from a reference pathway through KEGG orthologs, so not all of it need apply to this organism.

Reaction sequence 1 (genes listed for only part of it):
(1) CO2 + D-Ribulose 1,5-bisphosphate => 3-Phospho-D-glycerate. Reaction R00024. No gene is listed for this step.
(2) 3-Phospho-D-glycerate => 3-Phospho-D-glyceroyl phosphate. ATP + 3-Phospho-D-glycerate <=> ADP + 3-Phospho-D-glyceroyl phosphate (R01512, EC 2.7.2.3). Catalysed by phosphoglycerate kinase: pgk (MM50RIKEN_21500).
(3) 3-Phospho-D-glyceroyl phosphate => D-Glyceraldehyde 3-phosphate. D-Glyceraldehyde 3-phosphate + Orthophosphate + NAD+ <=> 3-Phospho-D-glyceroyl phosphate + NADH + H+ (R01061, EC 1.2.1.12). Catalysed by glyceraldehyde 3-phosphate dehydrogenase (phosphorylating): MM50RIKEN_21450, MM50RIKEN_24100.
(4) D-Glyceraldehyde 3-phosphate <=> Glycerone phosphate (R01015, EC 5.3.1.1). Catalysed by triosephosphate isomerase (TIM): tpiA (MM50RIKEN_21490).
(5) D-Glyceraldehyde 3-phosphate + Glycerone phosphate => D-Fructose 1,6-bisphosphate. D-Fructose 1,6-bisphosphate <=> Glycerone phosphate + D-Glyceraldehyde 3-phosphate (R01068, EC 4.1.2.13). Catalysed by fructose-bisphosphate aldolase, class II: MM50RIKEN_07660.
(6) D-Fructose 1,6-bisphosphate => D-Fructose 6-phosphate. Reaction R00762. No gene is listed for this step.
(7) D-Fructose 6-phosphate + D-Glyceraldehyde 3-phosphate <=> D-Erythrose 4-phosphate + D-Xylulose 5-phosphate (R01067, EC 2.2.1.1). Catalysed by transketolase: MM50RIKEN_07980, MM50RIKEN_07990.
(8) D-Erythrose 4-phosphate + Glycerone phosphate => Sedoheptulose 1,7-bisphosphate. Sedoheptulose 1,7-bisphosphate <=> Glycerone phosphate + D-Erythrose 4-phosphate (R01829, EC 4.1.2.13). Catalysed by fructose-bisphosphate aldolase, class II: MM50RIKEN_07660.
(9) From the product of step 7: D-Erythrose 4-phosphate + D-Fructose 6-phosphate => Sedoheptulose 7-phosphate + D-Glyceraldehyde 3-phosphate. Reaction R08575. No gene is listed for this step.
(10) From the product of step 8: Sedoheptulose 1,7-bisphosphate => Sedoheptulose 7-phosphate. Reaction R01845. No gene is listed for this step.
(11) Sedoheptulose 7-phosphate + D-Glyceraldehyde 3-phosphate <=> D-Ribose 5-phosphate + D-Xylulose 5-phosphate (R01641, EC 2.2.1.1). Catalysed by transketolase: MM50RIKEN_07980, MM50RIKEN_07990.
(12) D-Ribose 5-phosphate <=> D-Ribulose 5-phosphate (R01056, EC 5.3.1.6). Catalysed by ribose 5-phosphate isomerase B: MM50RIKEN_22990.
(13) From the product of step 11: D-Xylulose 5-phosphate => D-Ribulose 5-phosphate. D-Ribulose 5-phosphate <=> D-Xylulose 5-phosphate (R01529, EC 5.1.3.1). Catalysed by ribulose-phosphate 3-epimerase: rpe (MM50RIKEN_13250).
(14) D-Ribulose 5-phosphate => D-Ribulose 1,5-bisphosphate. Reaction R01523. No gene is listed for this step.

Further reactions:
* Pyruvate => Phosphoenolpyruvate. ATP + Pyruvate + Orthophosphate <=> AMP + Phosphoenolpyruvate + Diphosphate (R00206, EC 2.7.9.1). Catalysed by pyruvate, orthophosphate dikinase: ppdK (MM50RIKEN_23640).
* Oxaloacetate => Phosphoenolpyruvate. ATP + Oxaloacetate <=> ADP + Phosphoenolpyruvate + CO2 (R00341, EC 4.1.1.49). Catalysed by phosphoenolpyruvate carboxykinase (ATP): pckA (MM50RIKEN_11410).

Name of this pathway: Carbon fixation in photosynthetic organisms - Vescimonas coprocola
KEGG pathway vcop00710
Class: Metabolism > Energy metabolism
